LPS lipid A biosynthesis in Pseudidiomarina salinarum

Class: Bacterial outer membrane biogenesis. Proteins placed by automatic annotation (unreviewed entries).

Member: UDP-N-acetylglucosamine diphosphorylase (EC 2.7.7.23); glucosamine-1-phosphate N-acetyltransferase (EC 2.3.1.157). Genes: glmU (IDSA_07865, A0A094IV35)
  N-acetyl-alpha-D-glucosamine 1-phosphate + UTP + H(+) = UDP-N-acetyl-alpha-D-glucosamine + diphosphate [RHEA:13509]
  alpha-D-glucosamine 1-phosphate + acetyl-CoA = N-acetyl-alpha-D-glucosamine 1-phosphate + CoA + H(+) [RHEA:13725]
Member: UDP-3-O-(3-hydroxymyristoyl)glucosamine N-acyltransferase (EC 2.3.1.191). Genes: lpxD (IDSA_03215, A0A094J0Y2)
  a UDP-3-O-[(3R)-3-hydroxyacyl]-alpha-D-glucosamine + a (3R)-hydroxyacyl-[ACP] = a UDP-2-N,3-O-bis[(3R)-3-hydroxyacyl]-alpha-D-glucosamine + holo-[ACP] + H(+) [RHEA:53836]
Member: lipid-A-disaccharide synthase (EC 2.4.1.182). Genes: lpxB (IDSA_03230, A0A094IX58)
  a lipid X + a UDP-2-N,3-O-bis[(3R)-3-hydroxyacyl]-alpha-D-glucosamine = a lipid A disaccharide + UDP + H(+) [RHEA:67828]
